Organism: Coprinopsis cinerea okayama7#130. Proteins placed by automatic annotation (unreviewed entries).

Sub-pathway: acetyl-CoA from acetate
Step 1 of 2: acetate kinase (EC 2.7.2.1). Genes: CC1G_10939 (A8NT51)
  acetate + ATP = acetyl phosphate + ADP [RHEA:11352]

Pathway: acetyl-CoA biosynthesis (metabolic intermediate biosynthesis) in Coprinopsis cinerea okayama7#130.
